Phosphatidylinositol signaling system in Saccharomyces cerevisiae S288C (part 1 of 4)
Subsystem of ecModel (Yeast-Species-GEMs, ec_Saccharomyces_cerevisiae_GEM), a genome-scale metabolic model of Saccharomyces cerevisiae S288C. It holds 448 reactions and 22 genes.

reaction | equation | compartment | EC | gene rule | PMID
r_0074No1: 4PP-IP5 pyrophosphorylation to 4,5-PP2-IP4 (No1) | 4-diphospho-1D-myo-inositol pentakisphosphate + ATP + 2 H+ + 0.0092593 prot_Q12494 → 4,5-bis(diphospho)-1D-myo-inositol tetrakisphosphate + ADP + H2O | cytoplasm | - | KCS1 | -
r_0083No1: 5-diphosphoinositol-1,2,3,4,6-pentakisphosphate synthase (No1) | ATP + H+ + myo-inositol hexakisphosphate + 0.0092593 prot_Q12494 → 5-diphospho-1D-myo-inositol pentakisphosphate + ADP | cytoplasm | - | KCS1 | -
r_0093No1: 6PP-IP5 pyrophosphorylation to 5,6-PP2-IP4 (No1) | 6-diphospho-1D-myo-inositol pentakisphosphate + ATP + 2 H+ + 0.0092593 prot_Q12494 → 5,6-bis(diphospho)-1D-myo-inositol tetrakisphosphate + ADP + H2O | cytoplasm | - | KCS1 | -
r_0358No1: diphosphoinositol-1,3,4,6-tetrakisphosphate synthase (No1) | ATP + 5 H+ + myo-inositol 1,3,4,5,6-pentakisphosphate + 2 phosphate + 0.0092593 prot_Q12494 → 5,6-bis(diphospho)-1D-myo-inositol tetrakisphosphate + ADP + 2 H2O | cytoplasm | - | KCS1 | -
arm_r_0757: myo-inositol 1-phosphatase (arm) | 1D-myo-inositol 1-phosphate + H2O → pmet_r_0757 | cytoplasm | - | INM2 or INM1 | -
r_0757No1: myo-inositol 1-phosphatase (No1) | pmet_r_0757 + 0.0005787 prot_Q05533 → myo-inositol + phosphate | cytoplasm | - | INM2 | -
r_0757No2: myo-inositol 1-phosphatase (No2) | pmet_r_0757 + 0.0005787 prot_P38710 → myo-inositol + phosphate | cytoplasm | - | INM1 | -
r_2828No1: phosphatidylinositol 4-kinase (1-16:0, 2-16:1), vacuolar membrane (No1) | 1-phosphatidyl-1D-myo-inositol (1-16:0, 2-16:1) [vacuolar membrane] + ATP [vacuolar membrane] + 0.00010028 prot_P42951 [cytoplasm] → H+ [vacuolar membrane] + ADP [vacuolar membrane] + 1-phosphatidyl-1D-myo-inositol 4-phosphate (1-16:0, 2-16:1) [vacuolar membrane] | several | - | LSB6 | -
r_2829No1: phosphatidylinositol 4-kinase (1-16:1, 2-16:1), vacuolar membrane (No1) | ATP [vacuolar membrane] + 1-phosphatidyl-1D-myo-inositol (1-16:1, 2-16:1) [vacuolar membrane] + 0.00010028 prot_P42951 [cytoplasm] → H+ [vacuolar membrane] + ADP [vacuolar membrane] + 1-phosphatidyl-1D-myo-inositol 4-phosphate (1-16:1, 2-16:1) [vacuolar membrane] | several | - | LSB6 | -
r_2830No1: phosphatidylinositol 4-kinase (1-18:0, 2-16:1), vacuolar membrane (No1) | ATP [vacuolar membrane] + 1-phosphatidyl-1D-myo-inositol (1-18:0, 2-16:1) [vacuolar membrane] + 0.00010028 prot_P42951 [cytoplasm] → H+ [vacuolar membrane] + ADP [vacuolar membrane] + 1-phosphatidyl-1D-myo-inositol 4-phosphate (1-18:0, 2-16:1) [vacuolar membrane] | several | - | LSB6 | -
r_2831No1: phosphatidylinositol 4-kinase (1-18:1, 2-16:1), vacuolar membrane (No1) | ATP [vacuolar membrane] + 1-phosphatidyl-1D-myo-inositol (1-18:1, 2-16:1) [vacuolar membrane] + 0.00010028 prot_P42951 [cytoplasm] → H+ [vacuolar membrane] + ADP [vacuolar membrane] + 1-phosphatidyl-1D-myo-inositol 4-phosphate (1-18:1, 2-16:1) [vacuolar membrane] | several | - | LSB6 | -
r_2832No1: phosphatidylinositol 4-kinase (1-16:0, 2-18:1), vacuolar membrane (No1) | ATP [vacuolar membrane] + 1-phosphatidyl-1D-myo-inositol (1-16:0, 2-18:1) [vacuolar membrane] + 0.00010028 prot_P42951 [cytoplasm] → H+ [vacuolar membrane] + ADP [vacuolar membrane] + 1-phosphatidyl-1D-myo-inositol 4-phosphate (1-16:0, 2-18:1) [vacuolar membrane] | several | - | LSB6 | -
r_2833No1: phosphatidylinositol 4-kinase (1-16:1, 2-18:1), vacuolar membrane (No1) | ATP [vacuolar membrane] + 1-phosphatidyl-1D-myo-inositol (1-16:1, 2-18:1) [vacuolar membrane] + 0.00010028 prot_P42951 [cytoplasm] → H+ [vacuolar membrane] + ADP [vacuolar membrane] + 1-phosphatidyl-1D-myo-inositol 4-phosphate (1-16:1, 2-18:1) [vacuolar membrane] | several | - | LSB6 | -
r_2834No1: phosphatidylinositol 4-kinase (1-18:0, 2-18:1), vacuolar membrane (No1) | ATP [vacuolar membrane] + 1-phosphatidyl-1D-myo-inositol (1-18:0, 2-18:1) [vacuolar membrane] + 0.00010028 prot_P42951 [cytoplasm] → H+ [vacuolar membrane] + ADP [vacuolar membrane] + 1-phosphatidyl-1D-myo-inositol 4-phosphate (1-18:0, 2-18:1) [vacuolar membrane] | several | - | LSB6 | -
r_2835No1: phosphatidylinositol 4-kinase (1-18:1, 2-18:1), vacuolar membrane (No1) | ATP [vacuolar membrane] + 1-phosphatidyl-1D-myo-inositol (1-18:1, 2-18:1) [vacuolar membrane] + 0.00010028 prot_P42951 [cytoplasm] → H+ [vacuolar membrane] + ADP [vacuolar membrane] + 1-phosphatidyl-1D-myo-inositol 4-phosphate (1-18:1, 2-18:1) [vacuolar membrane] | several | - | LSB6 | -
r_2844No1: phosphatidylinositol 4-kinase (1-16:0, 2-16:1), nucleus (No1) | ATP [nucleus] + 1-phosphatidyl-1D-myo-inositol (1-16:0, 2-16:1) [nucleus] + 0.00010028 prot_P39104 [cytoplasm] → ADP [nucleus] + H+ [nucleus] + 1-phosphatidyl-1D-myo-inositol 4-phosphate (1-16:0, 2-16:1) [nucleus] | several | - | PIK1 | -
r_2860No1: PI 4-P 5-kinase (1-16:0, 2-16:1), nucleus (No1) | ATP [nucleus] + 1-phosphatidyl-1D-myo-inositol 4-phosphate (1-16:0, 2-16:1) [nucleus] + 0.00015525 prot_P38994 [cytoplasm] → ADP [nucleus] + H+ [nucleus] + 1-phosphatidyl-1D-myo-inositol 4,5-bisphosphate (1-16:0, 2-16:1) [nucleus] | several | - | MSS4 | -
r_3090No1: PI 4,5-P2 phospholipase C (1-16:0, 2-16:1), nucleus (No1) | H2O [nucleus] + 1-phosphatidyl-1D-myo-inositol 4,5-bisphosphate (1-16:0, 2-16:1) [nucleus] + 3.2023e-07 prot_P32383 [cytoplasm] → 1D-myo-inositol 1,4,5-trisphosphate [nucleus] + H+ [nucleus] + diglyceride (1-16:0, 2-16:1) [nucleus] | several | - | PLC1 | -
r_0574No1: inositol-1,4,5-triphosphate 6-kinase, nucleus (No1) | 1D-myo-inositol 1,4,5-trisphosphate [nucleus] + ATP [nucleus] + H+ [nucleus] + 2.3125e-05 prot_P07250 [cytoplasm] → 1D-myo-inositol 1,4,5,6-tetrakisphosphate [nucleus] + ADP [nucleus] | several | - | ARG82 | -
r_0573No1: inositol-1,4,5,6- tetrakisphosphate 3-kinase, nucleus (No1) | 1D-myo-inositol 1,4,5,6-tetrakisphosphate [nucleus] + ATP [nucleus] + H+ [nucleus] + 2.3125e-05 prot_P07250 [cytoplasm] → ADP [nucleus] + myo-inositol 1,3,4,5,6-pentakisphosphate [nucleus] | several | - | ARG82 | -
r_0571No1: inositol-1,3,4,5,6-pentakisphosphate 2-kinase (No1) | ATP [nucleus] + H+ [nucleus] + myo-inositol 1,3,4,5,6-pentakisphosphate [nucleus] + 0.00037844 prot_Q06667 [cytoplasm] → ADP [nucleus] + myo-inositol hexakisphosphate [nucleus] | several | - | IPK1 | -
r_0575No1: inositol-1,4,5-trisphosphate 3-kinase, nucleus (No1) | 1D-myo-inositol 1,4,5-trisphosphate [nucleus] + ATP [nucleus] + H+ [nucleus] + 2.3125e-05 prot_P07250 [cytoplasm] → 1D-myo-inositol 1,3,4,5-tetrakisphosphate [nucleus] + ADP [nucleus] | several | - | ARG82 | -
r_0572No1: inositol-1,3,4,5-triphosphate 6-kinase, nucleus (No1) | 1D-myo-inositol 1,3,4,5-tetrakisphosphate [nucleus] + ATP [nucleus] + H+ [nucleus] + 2.3125e-05 prot_P07250 [cytoplasm] → ADP [nucleus] + myo-inositol 1,3,4,5,6-pentakisphosphate [nucleus] | several | - | ARG82 | -
r_2845No1: phosphatidylinositol 4-kinase (1-16:1, 2-16:1), nucleus (No1) | ATP [nucleus] + 1-phosphatidyl-1D-myo-inositol (1-16:1, 2-16:1) [nucleus] + 0.00010028 prot_P39104 [cytoplasm] → ADP [nucleus] + H+ [nucleus] + 1-phosphatidyl-1D-myo-inositol 4-phosphate (1-16:1, 2-16:1) [nucleus] | several | - | PIK1 | -
r_2861No1: PI 4-P 5-kinase (1-16:1, 2-16:1), nucleus (No1) | ATP [nucleus] + 1-phosphatidyl-1D-myo-inositol 4-phosphate (1-16:1, 2-16:1) [nucleus] + 0.00015525 prot_P38994 [cytoplasm] → ADP [nucleus] + H+ [nucleus] + 1-phosphatidyl-1D-myo-inositol 4,5-bisphosphate (1-16:1, 2-16:1) [nucleus] | several | - | MSS4 | -
r_3091No1: PI 4,5-P2 phospholipase C (1-16:1, 2-16:1), nucleus (No1) | H2O [nucleus] + 1-phosphatidyl-1D-myo-inositol 4,5-bisphosphate (1-16:1, 2-16:1) [nucleus] + 3.2023e-07 prot_P32383 [cytoplasm] → 1D-myo-inositol 1,4,5-trisphosphate [nucleus] + H+ [nucleus] + diglyceride (1-16:1, 2-16:1) [nucleus] | several | - | PLC1 | -
r_2846No1: phosphatidylinositol 4-kinase (1-18:0, 2-16:1), nucleus (No1) | ATP [nucleus] + 1-phosphatidyl-1D-myo-inositol (1-18:0, 2-16:1) [nucleus] + 0.00010028 prot_P39104 [cytoplasm] → ADP [nucleus] + H+ [nucleus] + 1-phosphatidyl-1D-myo-inositol 4-phosphate (1-18:0, 2-16:1) [nucleus] | several | - | PIK1 | -
r_2862No1: PI 4-P 5-kinase (1-18:0, 2-16:1), nucleus (No1) | ATP [nucleus] + 1-phosphatidyl-1D-myo-inositol 4-phosphate (1-18:0, 2-16:1) [nucleus] + 0.00015525 prot_P38994 [cytoplasm] → ADP [nucleus] + H+ [nucleus] + 1-phosphatidyl-1D-myo-inositol 4,5-bisphosphate (1-18:0, 2-16:1) [nucleus] | several | - | MSS4 | -
r_3092No1: PI 4,5-P2 phospholipase C (1-18:0, 2-16:1), nucleus (No1) | H2O [nucleus] + 1-phosphatidyl-1D-myo-inositol 4,5-bisphosphate (1-18:0, 2-16:1) [nucleus] + 3.2023e-07 prot_P32383 [cytoplasm] → 1D-myo-inositol 1,4,5-trisphosphate [nucleus] + H+ [nucleus] + diglyceride (1-18:0, 2-16:1) [nucleus] | several | - | PLC1 | -
r_2847No1: phosphatidylinositol 4-kinase (1-18:1, 2-16:1), nucleus (No1) | ATP [nucleus] + 1-phosphatidyl-1D-myo-inositol (1-18:1, 2-16:1) [nucleus] + 0.00010028 prot_P39104 [cytoplasm] → ADP [nucleus] + H+ [nucleus] + 1-phosphatidyl-1D-myo-inositol 4-phosphate (1-18:1, 2-16:1) [nucleus] | several | - | PIK1 | -
r_2863No1: PI 4-P 5-kinase (1-18:1, 2-16:1), nucleus (No1) | ATP [nucleus] + 1-phosphatidyl-1D-myo-inositol 4-phosphate (1-18:1, 2-16:1) [nucleus] + 0.00015525 prot_P38994 [cytoplasm] → ADP [nucleus] + H+ [nucleus] + 1-phosphatidyl-1D-myo-inositol 4,5-bisphosphate (1-18:1, 2-16:1) [nucleus] | several | - | MSS4 | -
r_3093No1: PI 4,5-P2 phospholipase C (1-18:1, 2-16:1), nucleus (No1) | H2O [nucleus] + 1-phosphatidyl-1D-myo-inositol 4,5-bisphosphate (1-18:1, 2-16:1) [nucleus] + 3.2023e-07 prot_P32383 [cytoplasm] → 1D-myo-inositol 1,4,5-trisphosphate [nucleus] + H+ [nucleus] + diglyceride (1-18:1, 2-16:1) [nucleus] | several | - | PLC1 | -
r_2848No1: phosphatidylinositol 4-kinase (1-16:0, 2-18:1), nucleus (No1) | ATP [nucleus] + 1-phosphatidyl-1D-myo-inositol (1-16:0, 2-18:1) [nucleus] + 0.00010028 prot_P39104 [cytoplasm] → ADP [nucleus] + H+ [nucleus] + 1-phosphatidyl-1D-myo-inositol 4-phosphate (1-16:0, 2-18:1) [nucleus] | several | - | PIK1 | -
r_2864No1: PI 4-P 5-kinase (1-16:0, 2-18:1), nucleus (No1) | ATP [nucleus] + 1-phosphatidyl-1D-myo-inositol 4-phosphate (1-16:0, 2-18:1) [nucleus] + 0.00015525 prot_P38994 [cytoplasm] → ADP [nucleus] + H+ [nucleus] + 1-phosphatidyl-1D-myo-inositol 4,5-bisphosphate (1-16:0, 2-18:1) [nucleus] | several | - | MSS4 | -
r_3094No1: PI 4,5-P2 phospholipase C (1-16:0, 2-18:1), nucleus (No1) | H2O [nucleus] + 1-phosphatidyl-1D-myo-inositol 4,5-bisphosphate (1-16:0, 2-18:1) [nucleus] + 3.2023e-07 prot_P32383 [cytoplasm] → 1D-myo-inositol 1,4,5-trisphosphate [nucleus] + H+ [nucleus] + diglyceride (1-16:0, 2-18:1) [nucleus] | several | - | PLC1 | -
r_2849No1: phosphatidylinositol 4-kinase (1-16:1, 2-18:1), nucleus (No1) | ATP [nucleus] + 1-phosphatidyl-1D-myo-inositol (1-16:1, 2-18:1) [nucleus] + 0.00010028 prot_P39104 [cytoplasm] → ADP [nucleus] + H+ [nucleus] + 1-phosphatidyl-1D-myo-inositol 4-phosphate (1-16:1, 2-18:1) [nucleus] | several | - | PIK1 | -
r_2865No1: PI 4-P 5-kinase (1-16:1, 2-18:1), nucleus (No1) | ATP [nucleus] + 1-phosphatidyl-1D-myo-inositol 4-phosphate (1-16:1, 2-18:1) [nucleus] + 0.00015525 prot_P38994 [cytoplasm] → ADP [nucleus] + H+ [nucleus] + 1-phosphatidyl-1D-myo-inositol 4,5-bisphosphate (1-16:1, 2-18:1) [nucleus] | several | - | MSS4 | -
r_3095No1: PI 4,5-P2 phospholipase C (1-16:1, 2-18:1), nucleus (No1) | H2O [nucleus] + 1-phosphatidyl-1D-myo-inositol 4,5-bisphosphate (1-16:1, 2-18:1) [nucleus] + 3.2023e-07 prot_P32383 [cytoplasm] → 1D-myo-inositol 1,4,5-trisphosphate [nucleus] + H+ [nucleus] + diglyceride (1-16:1, 2-18:1) [nucleus] | several | - | PLC1 | -
r_2850No1: phosphatidylinositol 4-kinase (1-18:0, 2-18:1), nucleus (No1) | ATP [nucleus] + 1-phosphatidyl-1D-myo-inositol (1-18:0, 2-18:1) [nucleus] + 0.00010028 prot_P39104 [cytoplasm] → ADP [nucleus] + H+ [nucleus] + 1-phosphatidyl-1D-myo-inositol 4-phosphate (1-18:0, 2-18:1) [nucleus] | several | - | PIK1 | -
r_2866No1: PI 4-P 5-kinase (1-18:0, 2-18:1), nucleus (No1) | ATP [nucleus] + 1-phosphatidyl-1D-myo-inositol 4-phosphate (1-18:0, 2-18:1) [nucleus] + 0.00015525 prot_P38994 [cytoplasm] → ADP [nucleus] + H+ [nucleus] + 1-phosphatidyl-1D-myo-inositol 4,5-bisphosphate (1-18:0, 2-18:1) [nucleus] | several | - | MSS4 | -
r_3096No1: PI 4,5-P2 phospholipase C (1-18:0, 2-18:1), nucleus (No1) | H2O [nucleus] + 1-phosphatidyl-1D-myo-inositol 4,5-bisphosphate (1-18:0, 2-18:1) [nucleus] + 3.2023e-07 prot_P32383 [cytoplasm] → 1D-myo-inositol 1,4,5-trisphosphate [nucleus] + H+ [nucleus] + diglyceride (1-18:0, 2-18:1) [nucleus] | several | - | PLC1 | -
r_2851No1: phosphatidylinositol 4-kinase (1-18:1, 2-18:1), nucleus (No1) | ATP [nucleus] + 1-phosphatidyl-1D-myo-inositol (1-18:1, 2-18:1) [nucleus] + 0.00010028 prot_P39104 [cytoplasm] → ADP [nucleus] + H+ [nucleus] + 1-phosphatidyl-1D-myo-inositol 4-phosphate (1-18:1, 2-18:1) [nucleus] | several | - | PIK1 | -
r_2867No1: PI 4-P 5-kinase (1-18:1, 2-18:1), nucleus (No1) | ATP [nucleus] + 1-phosphatidyl-1D-myo-inositol 4-phosphate (1-18:1, 2-18:1) [nucleus] + 0.00015525 prot_P38994 [cytoplasm] → ADP [nucleus] + H+ [nucleus] + 1-phosphatidyl-1D-myo-inositol 4,5-bisphosphate (1-18:1, 2-18:1) [nucleus] | several | - | MSS4 | -
r_3097No1: PI 4,5-P2 phospholipase C (1-18:1, 2-18:1), nucleus (No1) | H2O [nucleus] + 1-phosphatidyl-1D-myo-inositol 4,5-bisphosphate (1-18:1, 2-18:1) [nucleus] + 3.2023e-07 prot_P32383 [cytoplasm] → 1D-myo-inositol 1,4,5-trisphosphate [nucleus] + H+ [nucleus] + diglyceride (1-18:1, 2-18:1) [nucleus] | several | - | PLC1 | -
r_2852No1: phosphatidylinositol 3-kinase (1-16:0, 2-16:1), vacuolar membrane (No1) | 1-phosphatidyl-1D-myo-inositol (1-16:0, 2-16:1) [vacuolar membrane] + ATP [vacuolar membrane] + 1.7361 prot_P22219 [cytoplasm] + 1.7361 prot_P22543 [cytoplasm] → H+ [vacuolar membrane] + ADP [vacuolar membrane] + 1-phosphatidyl-1D-myo-inositol 3-phosphate (1-16:0, 2-16:1) [vacuolar membrane] | several | - | VPS15 and VPS34 | -
r_2876No1: PI 3-P 5-kinase (1-16:0, 2-16:1), vacuolar membrane (No1) | ATP [vacuolar membrane] + 1-phosphatidyl-1D-myo-inositol 3-phosphate (1-16:0, 2-16:1) [vacuolar membrane] + 4.9781e-06 prot_P34756 [cytoplasm] → H+ [vacuolar membrane] + ADP [vacuolar membrane] + 1-phosphatidyl-1D-myo-inositol 3,5-bisphosphate (1-16:0, 2-16:1) [vacuolar membrane] | several | - | FAB1 | -
r_2853No1: phosphatidylinositol 3-kinase (1-16:1, 2-16:1), vacuolar membrane (No1) | ATP [vacuolar membrane] + 1-phosphatidyl-1D-myo-inositol (1-16:1, 2-16:1) [vacuolar membrane] + 1.7361 prot_P22219 [cytoplasm] + 1.7361 prot_P22543 [cytoplasm] → H+ [vacuolar membrane] + ADP [vacuolar membrane] + 1-phosphatidyl-1D-myo-inositol 3-phosphate (1-16:1, 2-16:1) [vacuolar membrane] | several | - | VPS15 and VPS34 | -
r_2877No1: PI 3-P 5-kinase (1-16:1, 2-16:1), vacuolar membrane (No1) | ATP [vacuolar membrane] + 1-phosphatidyl-1D-myo-inositol 3-phosphate (1-16:1, 2-16:1) [vacuolar membrane] + 4.9781e-06 prot_P34756 [cytoplasm] → H+ [vacuolar membrane] + ADP [vacuolar membrane] + 1-phosphatidyl-1D-myo-inositol 3,5-bisphosphate (1-16:1, 2-16:1) [vacuolar membrane] | several | - | FAB1 | -
r_2854No1: phosphatidylinositol 3-kinase (1-18:0, 2-16:1), vacuolar membrane (No1) | ATP [vacuolar membrane] + 1-phosphatidyl-1D-myo-inositol (1-18:0, 2-16:1) [vacuolar membrane] + 1.7361 prot_P22219 [cytoplasm] + 1.7361 prot_P22543 [cytoplasm] → H+ [vacuolar membrane] + ADP [vacuolar membrane] + 1-phosphatidyl-1D-myo-inositol 3-phosphate (1-18:0, 2-16:1) [vacuolar membrane] | several | - | VPS15 and VPS34 | -
r_2878No1: PI 3-P 5-kinase (1-18:0, 2-16:1), vacuolar membrane (No1) | ATP [vacuolar membrane] + 1-phosphatidyl-1D-myo-inositol 3-phosphate (1-18:0, 2-16:1) [vacuolar membrane] + 4.9781e-06 prot_P34756 [cytoplasm] → H+ [vacuolar membrane] + ADP [vacuolar membrane] + 1-phosphatidyl-1D-myo-inositol 3,5-bisphosphate (1-18:0, 2-16:1) [vacuolar membrane] | several | - | FAB1 | -
r_2855No1: phosphatidylinositol 3-kinase (1-18:1, 2-16:1), vacuolar membrane (No1) | ATP [vacuolar membrane] + 1-phosphatidyl-1D-myo-inositol (1-18:1, 2-16:1) [vacuolar membrane] + 1.7361 prot_P22219 [cytoplasm] + 1.7361 prot_P22543 [cytoplasm] → H+ [vacuolar membrane] + ADP [vacuolar membrane] + 1-phosphatidyl-1D-myo-inositol 3-phosphate (1-18:1, 2-16:1) [vacuolar membrane] | several | - | VPS15 and VPS34 | -
r_2879No1: PI 3-P 5-kinase (1-18:1, 2-16:1), vacuolar membrane (No1) | ATP [vacuolar membrane] + 1-phosphatidyl-1D-myo-inositol 3-phosphate (1-18:1, 2-16:1) [vacuolar membrane] + 4.9781e-06 prot_P34756 [cytoplasm] → H+ [vacuolar membrane] + ADP [vacuolar membrane] + 1-phosphatidyl-1D-myo-inositol 3,5-bisphosphate (1-18:1, 2-16:1) [vacuolar membrane] | several | - | FAB1 | -
r_2856No1: phosphatidylinositol 3-kinase (1-16:0, 2-18:1), vacuolar membrane (No1) | ATP [vacuolar membrane] + 1-phosphatidyl-1D-myo-inositol (1-16:0, 2-18:1) [vacuolar membrane] + 1.7361 prot_P22219 [cytoplasm] + 1.7361 prot_P22543 [cytoplasm] → H+ [vacuolar membrane] + ADP [vacuolar membrane] + 1-phosphatidyl-1D-myo-inositol 3-phosphate (1-16:0, 2-18:1) [vacuolar membrane] | several | - | VPS15 and VPS34 | -
r_2880No1: PI 3-P 5-kinase (1-16:0, 2-18:1), vacuolar membrane (No1) | ATP [vacuolar membrane] + 1-phosphatidyl-1D-myo-inositol 3-phosphate (1-16:0, 2-18:1) [vacuolar membrane] + 4.9781e-06 prot_P34756 [cytoplasm] → H+ [vacuolar membrane] + ADP [vacuolar membrane] + 1-phosphatidyl-1D-myo-inositol 3,5-bisphosphate (1-16:0, 2-18:1) [vacuolar membrane] | several | - | FAB1 | -
r_2857No1: phosphatidylinositol 3-kinase (1-16:1, 2-18:1), vacuolar membrane (No1) | ATP [vacuolar membrane] + 1-phosphatidyl-1D-myo-inositol (1-16:1, 2-18:1) [vacuolar membrane] + 1.7361 prot_P22219 [cytoplasm] + 1.7361 prot_P22543 [cytoplasm] → H+ [vacuolar membrane] + ADP [vacuolar membrane] + 1-phosphatidyl-1D-myo-inositol 3-phosphate (1-16:1, 2-18:1) [vacuolar membrane] | several | - | VPS15 and VPS34 | -
r_2881No1: PI 3-P 5-kinase (1-16:1, 2-18:1), vacuolar membrane (No1) | ATP [vacuolar membrane] + 1-phosphatidyl-1D-myo-inositol 3-phosphate (1-16:1, 2-18:1) [vacuolar membrane] + 4.9781e-06 prot_P34756 [cytoplasm] → H+ [vacuolar membrane] + ADP [vacuolar membrane] + 1-phosphatidyl-1D-myo-inositol 3,5-bisphosphate (1-16:1, 2-18:1) [vacuolar membrane] | several | - | FAB1 | -
r_2858No1: phosphatidylinositol 3-kinase (1-18:0, 2-18:1), vacuolar membrane (No1) | ATP [vacuolar membrane] + 1-phosphatidyl-1D-myo-inositol (1-18:0, 2-18:1) [vacuolar membrane] + 1.7361 prot_P22219 [cytoplasm] + 1.7361 prot_P22543 [cytoplasm] → H+ [vacuolar membrane] + ADP [vacuolar membrane] + 1-phosphatidyl-1D-myo-inositol 3-phosphate (1-18:0, 2-18:1) [vacuolar membrane] | several | - | VPS15 and VPS34 | -
r_2882No1: PI 3-P 5-kinase (1-18:0, 2-18:1), vacuolar membrane (No1) | ATP [vacuolar membrane] + 1-phosphatidyl-1D-myo-inositol 3-phosphate (1-18:0, 2-18:1) [vacuolar membrane] + 4.9781e-06 prot_P34756 [cytoplasm] → H+ [vacuolar membrane] + ADP [vacuolar membrane] + 1-phosphatidyl-1D-myo-inositol 3,5-bisphosphate (1-18:0, 2-18:1) [vacuolar membrane] | several | - | FAB1 | -
r_2859No1: phosphatidylinositol 3-kinase (1-18:1, 2-18:1), vacuolar membrane (No1) | ATP [vacuolar membrane] + 1-phosphatidyl-1D-myo-inositol (1-18:1, 2-18:1) [vacuolar membrane] + 1.7361 prot_P22219 [cytoplasm] + 1.7361 prot_P22543 [cytoplasm] → H+ [vacuolar membrane] + ADP [vacuolar membrane] + 1-phosphatidyl-1D-myo-inositol 3-phosphate (1-18:1, 2-18:1) [vacuolar membrane] | several | - | VPS15 and VPS34 | -
r_2883No1: PI 3-P 5-kinase (1-18:1, 2-18:1), vacuolar membrane (No1) | ATP [vacuolar membrane] + 1-phosphatidyl-1D-myo-inositol 3-phosphate (1-18:1, 2-18:1) [vacuolar membrane] + 4.9781e-06 prot_P34756 [cytoplasm] → H+ [vacuolar membrane] + ADP [vacuolar membrane] + 1-phosphatidyl-1D-myo-inositol 3,5-bisphosphate (1-18:1, 2-18:1) [vacuolar membrane] | several | - | FAB1 | -
r_3082No1: PI 4,5-P2 phospholipase C (1-16:0, 2-16:1), cytoplasm (No1) | H2O + 1-phosphatidyl-1D-myo-inositol 4,5-bisphosphate (1-16:0, 2-16:1) + 3.2023e-07 prot_P32383 → H+ + diglyceride (1-16:0, 2-16:1) + 1D-myo-inositol 1,4,5-trisphosphate | cytoplasm | - | PLC1 | -
r_3083No1: PI 4,5-P2 phospholipase C (1-16:1, 2-16:1), cytoplasm (No1) | H2O + 1-phosphatidyl-1D-myo-inositol 4,5-bisphosphate (1-16:1, 2-16:1) + 3.2023e-07 prot_P32383 → H+ + 1D-myo-inositol 1,4,5-trisphosphate + diglyceride (1-16:1, 2-16:1) | cytoplasm | - | PLC1 | -
r_3084No1: PI 4,5-P2 phospholipase C (1-18:0, 2-16:1), cytoplasm (No1) | H2O + 1-phosphatidyl-1D-myo-inositol 4,5-bisphosphate (1-18:0, 2-16:1) + 3.2023e-07 prot_P32383 → H+ + 1D-myo-inositol 1,4,5-trisphosphate + diglyceride (1-18:0, 2-16:1) | cytoplasm | - | PLC1 | -
r_3085No1: PI 4,5-P2 phospholipase C (1-18:1, 2-16:1), cytoplasm (No1) | H2O + 1-phosphatidyl-1D-myo-inositol 4,5-bisphosphate (1-18:1, 2-16:1) + 3.2023e-07 prot_P32383 → H+ + 1D-myo-inositol 1,4,5-trisphosphate + diglyceride (1-18:1, 2-16:1) | cytoplasm | - | PLC1 | -
r_3086No1: PI 4,5-P2 phospholipase C (1-16:0, 2-18:1), cytoplasm (No1) | H2O + 1-phosphatidyl-1D-myo-inositol 4,5-bisphosphate (1-16:0, 2-18:1) + 3.2023e-07 prot_P32383 → H+ + 1D-myo-inositol 1,4,5-trisphosphate + diglyceride (1-16:0, 2-18:1) | cytoplasm | - | PLC1 | -
r_3087No1: PI 4,5-P2 phospholipase C (1-16:1, 2-18:1), cytoplasm (No1) | H2O + 1-phosphatidyl-1D-myo-inositol 4,5-bisphosphate (1-16:1, 2-18:1) + 3.2023e-07 prot_P32383 → H+ + 1D-myo-inositol 1,4,5-trisphosphate + diglyceride (1-16:1, 2-18:1) | cytoplasm | - | PLC1 | -
r_3088No1: PI 4,5-P2 phospholipase C (1-18:0, 2-18:1), cytoplasm (No1) | H2O + 1-phosphatidyl-1D-myo-inositol 4,5-bisphosphate (1-18:0, 2-18:1) + 3.2023e-07 prot_P32383 → H+ + 1D-myo-inositol 1,4,5-trisphosphate + diglyceride (1-18:0, 2-18:1) | cytoplasm | - | PLC1 | -
r_3089No1: PI 4,5-P2 phospholipase C (1-18:1, 2-18:1), cytoplasm (No1) | H2O + 1-phosphatidyl-1D-myo-inositol 4,5-bisphosphate (1-18:1, 2-18:1) + 3.2023e-07 prot_P32383 → H+ + 1D-myo-inositol 1,4,5-trisphosphate + diglyceride (1-18:1, 2-18:1) | cytoplasm | - | PLC1 | -
r_3128No1: PI 3-P phosphatase (1-16:0, 2-16:1), ER membrane (No1) | H2O [endoplasmic reticulum membrane] + 1-phosphatidyl-1D-myo-inositol 3-phosphate (1-16:0, 2-16:1) [endoplasmic reticulum membrane] + 3.3347e-07 prot_P32368 [cytoplasm] → phosphate [endoplasmic reticulum membrane] + 1-phosphatidyl-1D-myo-inositol (1-16:0, 2-16:1) [endoplasmic reticulum membrane] | several | - | SAC1 | -
r_3129No1: PI 3-P phosphatase (1-16:1, 2-16:1), ER membrane (No1) | H2O [endoplasmic reticulum membrane] + 1-phosphatidyl-1D-myo-inositol 3-phosphate (1-16:1, 2-16:1) [endoplasmic reticulum membrane] + 3.3347e-07 prot_P32368 [cytoplasm] → phosphate [endoplasmic reticulum membrane] + 1-phosphatidyl-1D-myo-inositol (1-16:1, 2-16:1) [endoplasmic reticulum membrane] | several | - | SAC1 | -
r_3130No1: PI 3-P phosphatase (1-18:0, 2-16:1), ER membrane (No1) | H2O [endoplasmic reticulum membrane] + 1-phosphatidyl-1D-myo-inositol 3-phosphate (1-18:0, 2-16:1) [endoplasmic reticulum membrane] + 3.3347e-07 prot_P32368 [cytoplasm] → phosphate [endoplasmic reticulum membrane] + 1-phosphatidyl-1D-myo-inositol (1-18:0, 2-16:1) [endoplasmic reticulum membrane] | several | - | SAC1 | -
r_3131No1: PI 3-P phosphatase (1-18:1, 2-16:1), ER membrane (No1) | H2O [endoplasmic reticulum membrane] + 1-phosphatidyl-1D-myo-inositol 3-phosphate (1-18:1, 2-16:1) [endoplasmic reticulum membrane] + 3.3347e-07 prot_P32368 [cytoplasm] → phosphate [endoplasmic reticulum membrane] + 1-phosphatidyl-1D-myo-inositol (1-18:1, 2-16:1) [endoplasmic reticulum membrane] | several | - | SAC1 | -
r_3132No1: PI 3-P phosphatase (1-16:0, 2-18:1), ER membrane (No1) | H2O [endoplasmic reticulum membrane] + 1-phosphatidyl-1D-myo-inositol 3-phosphate (1-16:0, 2-18:1) [endoplasmic reticulum membrane] + 3.3347e-07 prot_P32368 [cytoplasm] → phosphate [endoplasmic reticulum membrane] + 1-phosphatidyl-1D-myo-inositol (1-16:0, 2-18:1) [endoplasmic reticulum membrane] | several | - | SAC1 | -
r_3133No1: PI 3-P phosphatase (1-16:1, 2-18:1), ER membrane (No1) | H2O [endoplasmic reticulum membrane] + 1-phosphatidyl-1D-myo-inositol 3-phosphate (1-16:1, 2-18:1) [endoplasmic reticulum membrane] + 3.3347e-07 prot_P32368 [cytoplasm] → phosphate [endoplasmic reticulum membrane] + 1-phosphatidyl-1D-myo-inositol (1-16:1, 2-18:1) [endoplasmic reticulum membrane] | several | - | SAC1 | -
r_3134No1: PI 3-P phosphatase (1-18:0, 2-18:1), ER membrane (No1) | H2O [endoplasmic reticulum membrane] + 1-phosphatidyl-1D-myo-inositol 3-phosphate (1-18:0, 2-18:1) [endoplasmic reticulum membrane] + 3.3347e-07 prot_P32368 [cytoplasm] → phosphate [endoplasmic reticulum membrane] + 1-phosphatidyl-1D-myo-inositol (1-18:0, 2-18:1) [endoplasmic reticulum membrane] | several | - | SAC1 | -
r_3135No1: PI 3-P phosphatase (1-18:1, 2-18:1), ER membrane (No1) | H2O [endoplasmic reticulum membrane] + 1-phosphatidyl-1D-myo-inositol 3-phosphate (1-18:1, 2-18:1) [endoplasmic reticulum membrane] + 3.3347e-07 prot_P32368 [cytoplasm] → phosphate [endoplasmic reticulum membrane] + 1-phosphatidyl-1D-myo-inositol (1-18:1, 2-18:1) [endoplasmic reticulum membrane] | several | - | SAC1 | -
r_3136No1: PI 3-P phosphatase (1-16:0, 2-16:1), Golgi membrane (No1) | H2O [Golgi membrane] + 1-phosphatidyl-1D-myo-inositol 3-phosphate (1-16:0, 2-16:1) [Golgi membrane] + 3.3347e-07 prot_P32368 [cytoplasm] → phosphate [Golgi membrane] + 1-phosphatidyl-1D-myo-inositol (1-16:0, 2-16:1) [Golgi membrane] | several | - | SAC1 | -
r_2836No1: phosphatidylinositol 4-kinase (1-16:0, 2-16:1), Golgi membrane (No1) | 1-phosphatidyl-1D-myo-inositol (1-16:0, 2-16:1) [Golgi membrane] + ATP [Golgi membrane] + 0.00010028 prot_P39104 [cytoplasm] + 0.00010028 prot_Q06389 [cytoplasm] → H+ [Golgi membrane] + ADP [Golgi membrane] + 1-phosphatidyl-1D-myo-inositol 4-phosphate (1-16:0, 2-16:1) [Golgi membrane] | several | - | FRQ1 and PIK1 | -
r_3168No1: PI 4-P phosphatase (1-16:0, 2-16:1), Golgi membrane (No1) | H2O [Golgi membrane] + 1-phosphatidyl-1D-myo-inositol 4-phosphate (1-16:0, 2-16:1) [Golgi membrane] + 3.3347e-07 prot_P32368 [cytoplasm] → phosphate [Golgi membrane] + 1-phosphatidyl-1D-myo-inositol (1-16:0, 2-16:1) [Golgi membrane] | several | - | SAC1 | -
r_3137No1: PI 3-P phosphatase (1-16:1, 2-16:1), Golgi membrane (No1) | H2O [Golgi membrane] + 1-phosphatidyl-1D-myo-inositol 3-phosphate (1-16:1, 2-16:1) [Golgi membrane] + 3.3347e-07 prot_P32368 [cytoplasm] → phosphate [Golgi membrane] + 1-phosphatidyl-1D-myo-inositol (1-16:1, 2-16:1) [Golgi membrane] | several | - | SAC1 | -
r_2837No1: phosphatidylinositol 4-kinase (1-16:1, 2-16:1), Golgi membrane (No1) | ATP [Golgi membrane] + 1-phosphatidyl-1D-myo-inositol (1-16:1, 2-16:1) [Golgi membrane] + 0.00010028 prot_P39104 [cytoplasm] + 0.00010028 prot_Q06389 [cytoplasm] → H+ [Golgi membrane] + ADP [Golgi membrane] + 1-phosphatidyl-1D-myo-inositol 4-phosphate (1-16:1, 2-16:1) [Golgi membrane] | several | - | FRQ1 and PIK1 | -
r_3169No1: PI 4-P phosphatase (1-16:1, 2-16:1), Golgi membrane (No1) | H2O [Golgi membrane] + 1-phosphatidyl-1D-myo-inositol 4-phosphate (1-16:1, 2-16:1) [Golgi membrane] + 3.3347e-07 prot_P32368 [cytoplasm] → phosphate [Golgi membrane] + 1-phosphatidyl-1D-myo-inositol (1-16:1, 2-16:1) [Golgi membrane] | several | - | SAC1 | -
r_3138No1: PI 3-P phosphatase (1-18:0, 2-16:1), Golgi membrane (No1) | H2O [Golgi membrane] + 1-phosphatidyl-1D-myo-inositol 3-phosphate (1-18:0, 2-16:1) [Golgi membrane] + 3.3347e-07 prot_P32368 [cytoplasm] → phosphate [Golgi membrane] + 1-phosphatidyl-1D-myo-inositol (1-18:0, 2-16:1) [Golgi membrane] | several | - | SAC1 | -
r_2838No1: phosphatidylinositol 4-kinase (1-18:0, 2-16:1), Golgi membrane (No1) | ATP [Golgi membrane] + 1-phosphatidyl-1D-myo-inositol (1-18:0, 2-16:1) [Golgi membrane] + 0.00010028 prot_P39104 [cytoplasm] + 0.00010028 prot_Q06389 [cytoplasm] → H+ [Golgi membrane] + ADP [Golgi membrane] + 1-phosphatidyl-1D-myo-inositol 4-phosphate (1-18:0, 2-16:1) [Golgi membrane] | several | - | FRQ1 and PIK1 | -
r_3170No1: PI 4-P phosphatase (1-18:0, 2-16:1), Golgi membrane (No1) | H2O [Golgi membrane] + 1-phosphatidyl-1D-myo-inositol 4-phosphate (1-18:0, 2-16:1) [Golgi membrane] + 3.3347e-07 prot_P32368 [cytoplasm] → phosphate [Golgi membrane] + 1-phosphatidyl-1D-myo-inositol (1-18:0, 2-16:1) [Golgi membrane] | several | - | SAC1 | -
r_3139No1: PI 3-P phosphatase (1-18:1, 2-16:1), Golgi membrane (No1) | H2O [Golgi membrane] + 1-phosphatidyl-1D-myo-inositol 3-phosphate (1-18:1, 2-16:1) [Golgi membrane] + 3.3347e-07 prot_P32368 [cytoplasm] → phosphate [Golgi membrane] + 1-phosphatidyl-1D-myo-inositol (1-18:1, 2-16:1) [Golgi membrane] | several | - | SAC1 | -
r_2839No1: phosphatidylinositol 4-kinase (1-18:1, 2-16:1), Golgi membrane (No1) | ATP [Golgi membrane] + 1-phosphatidyl-1D-myo-inositol (1-18:1, 2-16:1) [Golgi membrane] + 0.00010028 prot_P39104 [cytoplasm] + 0.00010028 prot_Q06389 [cytoplasm] → H+ [Golgi membrane] + ADP [Golgi membrane] + 1-phosphatidyl-1D-myo-inositol 4-phosphate (1-18:1, 2-16:1) [Golgi membrane] | several | - | FRQ1 and PIK1 | -
r_3171No1: PI 4-P phosphatase (1-18:1, 2-16:1), Golgi membrane (No1) | H2O [Golgi membrane] + 1-phosphatidyl-1D-myo-inositol 4-phosphate (1-18:1, 2-16:1) [Golgi membrane] + 3.3347e-07 prot_P32368 [cytoplasm] → phosphate [Golgi membrane] + 1-phosphatidyl-1D-myo-inositol (1-18:1, 2-16:1) [Golgi membrane] | several | - | SAC1 | -
r_3140No1: PI 3-P phosphatase (1-16:0, 2-18:1), Golgi membrane (No1) | H2O [Golgi membrane] + 1-phosphatidyl-1D-myo-inositol 3-phosphate (1-16:0, 2-18:1) [Golgi membrane] + 3.3347e-07 prot_P32368 [cytoplasm] → phosphate [Golgi membrane] + 1-phosphatidyl-1D-myo-inositol (1-16:0, 2-18:1) [Golgi membrane] | several | - | SAC1 | -
r_2840No1: phosphatidylinositol 4-kinase (1-16:0, 2-18:1), Golgi membrane (No1) | ATP [Golgi membrane] + 1-phosphatidyl-1D-myo-inositol (1-16:0, 2-18:1) [Golgi membrane] + 0.00010028 prot_P39104 [cytoplasm] + 0.00010028 prot_Q06389 [cytoplasm] → H+ [Golgi membrane] + ADP [Golgi membrane] + 1-phosphatidyl-1D-myo-inositol 4-phosphate (1-16:0, 2-18:1) [Golgi membrane] | several | - | FRQ1 and PIK1 | -
r_3172No1: PI 4-P phosphatase (1-16:0, 2-18:1), Golgi membrane (No1) | H2O [Golgi membrane] + 1-phosphatidyl-1D-myo-inositol 4-phosphate (1-16:0, 2-18:1) [Golgi membrane] + 3.3347e-07 prot_P32368 [cytoplasm] → phosphate [Golgi membrane] + 1-phosphatidyl-1D-myo-inositol (1-16:0, 2-18:1) [Golgi membrane] | several | - | SAC1 | -
r_3141No1: PI 3-P phosphatase (1-16:1, 2-18:1), Golgi membrane (No1) | H2O [Golgi membrane] + 1-phosphatidyl-1D-myo-inositol 3-phosphate (1-16:1, 2-18:1) [Golgi membrane] + 3.3347e-07 prot_P32368 [cytoplasm] → phosphate [Golgi membrane] + 1-phosphatidyl-1D-myo-inositol (1-16:1, 2-18:1) [Golgi membrane] | several | - | SAC1 | -